Pathway: Fatty acid elongation - Bos javanicus (banteng)
KEGG pathway bjv00062
Organism: Bos javanicus (banteng) (Eukaryotes > Animals > Mammals > Artiodactyla)
Genes are placed on KEGG's reference pathway by orthology. The organism may not use every step.
Only part of this genome's gene assignments is listed here.
Class: Metabolism > Lipid metabolism

Fatty acid elongation in mitochondria (module M00085, partly present):
(1) Acyl-CoA + Acetyl-CoA => 3-Oxoacyl-CoA. Reaction R00391.
(2) 3-Oxoacyl-CoA <=> (3S)-3-Hydroxyacyl-CoA. (3S)-3-Hydroxyacyl-CoA + NAD+ <=> 3-Oxoacyl-CoA + NADH + H+ (R01778, EC 1.1.1.211, 1.1.1.35). Catalysed by 3-hydroxyacyl-CoA dehydrogenase: HADH (133249278); enoyl-CoA hydratase / long-chain 3-hydroxyacyl-CoA dehydrogenase: HADHA (133257330).
(3) (3S)-3-Hydroxyacyl-CoA <=> trans-2,3-Dehydroacyl-CoA. (3S)-3-Hydroxyacyl-CoA <=> trans-2,3-Dehydroacyl-CoA + H2O (R02685, EC 4.2.1.17). Catalysed by enoyl-CoA hydratase / long-chain 3-hydroxyacyl-CoA dehydrogenase: HADHA.
(4) trans-2,3-Dehydroacyl-CoA => Acyl-CoA. Acyl-CoA + NADP+ <=> trans-2,3-Dehydroacyl-CoA + NADPH + H+ (R07162, EC 1.3.1.38). Catalysed by mitochondrial enoyl-[acyl-carrier protein] reductase / trans-2-enoyl-CoA reductase: MECR (133231900).
(5) From the substrate of step 1: Butanoyl-CoA + Acetyl-CoA => 3-Oxohexanoyl-CoA. Reaction R01177.
(6) 3-Oxohexanoyl-CoA <=> (S)-Hydroxyhexanoyl-CoA. (S)-Hydroxyhexanoyl-CoA + NAD+ <=> 3-Oxohexanoyl-CoA + NADH + H+ (R04748, EC 1.1.1.211, 1.1.1.35). Catalysed by 3-hydroxyacyl-CoA dehydrogenase: HADH; enoyl-CoA hydratase / long-chain 3-hydroxyacyl-CoA dehydrogenase: HADHA.
(7) (S)-Hydroxyhexanoyl-CoA <=> trans-Hex-2-enoyl-CoA. (S)-Hydroxyhexanoyl-CoA <=> trans-Hex-2-enoyl-CoA + H2O (R04749, EC 4.2.1.17). Catalysed by enoyl-CoA hydratase / long-chain 3-hydroxyacyl-CoA dehydrogenase: HADHA.
(8) trans-Hex-2-enoyl-CoA => Hexanoyl-CoA. trans-Hex-2-enoyl-CoA + NADPH + H+ <=> Hexanoyl-CoA + NADP+ (R06985, EC 1.3.1.38). Catalysed by mitochondrial enoyl-[acyl-carrier protein] reductase / trans-2-enoyl-CoA reductase: MECR.
(9) Hexanoyl-CoA + Acetyl-CoA => 3-Oxooctanoyl-CoA. Reaction R04747.
(10) 3-Oxooctanoyl-CoA <=> (S)-3-Hydroxyoctanoyl-CoA. (S)-3-Hydroxyoctanoyl-CoA + NAD+ <=> 3-Oxooctanoyl-CoA + NADH + H+ (R04745, EC 1.1.1.211, 1.1.1.35). Catalysed by 3-hydroxyacyl-CoA dehydrogenase: HADH; enoyl-CoA hydratase / long-chain 3-hydroxyacyl-CoA dehydrogenase: HADHA.
(11) (S)-3-Hydroxyoctanoyl-CoA <=> trans-Oct-2-enoyl-CoA. (S)-3-Hydroxyoctanoyl-CoA <=> trans-Oct-2-enoyl-CoA + H2O (R04746, EC 4.2.1.17). Catalysed by enoyl-CoA hydratase / long-chain 3-hydroxyacyl-CoA dehydrogenase: HADHA.
(12) trans-Oct-2-enoyl-CoA => Octanoyl-CoA. Octanoyl-CoA + NADP+ <=> trans-Oct-2-enoyl-CoA + NADPH + H+ (R03776, EC 1.3.1.38). Catalysed by mitochondrial enoyl-[acyl-carrier protein] reductase / trans-2-enoyl-CoA reductase: MECR.
(13) Octanoyl-CoA + Acetyl-CoA => 3-Oxodecanoyl-CoA. Reaction R03778.
(14) 3-Oxodecanoyl-CoA <=> (S)-Hydroxydecanoyl-CoA. (S)-Hydroxydecanoyl-CoA + NAD+ <=> 3-Oxodecanoyl-CoA + NADH + H+ (R04743, EC 1.1.1.211, 1.1.1.35). Catalysed by 3-hydroxyacyl-CoA dehydrogenase: HADH; enoyl-CoA hydratase / long-chain 3-hydroxyacyl-CoA dehydrogenase: HADHA.
(15) (S)-Hydroxydecanoyl-CoA <=> trans-Dec-2-enoyl-CoA. (S)-Hydroxydecanoyl-CoA <=> trans-Dec-2-enoyl-CoA + H2O (R04744, EC 4.2.1.17). Catalysed by enoyl-CoA hydratase / long-chain 3-hydroxyacyl-CoA dehydrogenase: HADHA.
(16) trans-Dec-2-enoyl-CoA => Decanoyl-CoA. Decanoyl-CoA + NADP+ <=> trans-Dec-2-enoyl-CoA + NADPH + H+ (R04753, EC 1.3.1.38). Catalysed by mitochondrial enoyl-[acyl-carrier protein] reductase / trans-2-enoyl-CoA reductase: MECR.
(17) Decanoyl-CoA + Acetyl-CoA => 3-Oxododecanoyl-CoA. Reaction R04742.
(18) 3-Oxododecanoyl-CoA <=> (S)-3-Hydroxydodecanoyl-CoA. (S)-3-Hydroxydodecanoyl-CoA + NAD+ <=> 3-Oxododecanoyl-CoA + NADH + H+ (R04741, EC 1.1.1.211, 1.1.1.35). Catalysed by 3-hydroxyacyl-CoA dehydrogenase: HADH; enoyl-CoA hydratase / long-chain 3-hydroxyacyl-CoA dehydrogenase: HADHA.
(19) (S)-3-Hydroxydodecanoyl-CoA <=> 2-trans-Dodecenoyl-CoA. (S)-3-Hydroxydodecanoyl-CoA <=> 2-trans-Dodecenoyl-CoA + H2O (R04170, EC 4.2.1.17). Catalysed by enoyl-CoA hydratase / long-chain 3-hydroxyacyl-CoA dehydrogenase: HADHA.
(20) 2-trans-Dodecenoyl-CoA => Lauroyl-CoA. Lauroyl-CoA + NADP+ <=> 2-trans-Dodecenoyl-CoA + NADPH + H+ (R03856, EC 1.3.1.38). Catalysed by mitochondrial enoyl-[acyl-carrier protein] reductase / trans-2-enoyl-CoA reductase: MECR.
(21) Lauroyl-CoA + Acetyl-CoA => 3-Oxotetradecanoyl-CoA. Reaction R03858.
(22) 3-Oxotetradecanoyl-CoA <=> (S)-3-Hydroxytetradecanoyl-CoA. (S)-3-Hydroxytetradecanoyl-CoA + NAD+ <=> 3-Oxotetradecanoyl-CoA + NADH (R04739, EC 1.1.1.211, 1.1.1.35). Catalysed by 3-hydroxyacyl-CoA dehydrogenase: HADH; enoyl-CoA hydratase / long-chain 3-hydroxyacyl-CoA dehydrogenase: HADHA.
(23) (S)-3-Hydroxytetradecanoyl-CoA <=> trans-Tetradec-2-enoyl-CoA. (S)-3-Hydroxytetradecanoyl-CoA <=> trans-Tetradec-2-enoyl-CoA + H2O (R04740, EC 4.2.1.17). Catalysed by enoyl-CoA hydratase / long-chain 3-hydroxyacyl-CoA dehydrogenase: HADHA.
(24) trans-Tetradec-2-enoyl-CoA => Tetradecanoyl-CoA. Tetradecanoyl-CoA + NADP+ <=> trans-Tetradec-2-enoyl-CoA + NADPH + H+ (R03989, EC 1.3.1.38). Catalysed by mitochondrial enoyl-[acyl-carrier protein] reductase / trans-2-enoyl-CoA reductase: MECR.
(25) Tetradecanoyl-CoA + Acetyl-CoA => 3-Oxopalmitoyl-CoA. Reaction R03991.
(26) 3-Oxopalmitoyl-CoA <=> (S)-3-Hydroxyhexadecanoyl-CoA. (S)-3-Hydroxyhexadecanoyl-CoA + NAD+ <=> 3-Oxopalmitoyl-CoA + NADH + H+ (R04737, EC 1.1.1.211, 1.1.1.35). Catalysed by 3-hydroxyacyl-CoA dehydrogenase: HADH; enoyl-CoA hydratase / long-chain 3-hydroxyacyl-CoA dehydrogenase: HADHA.
(27) (S)-3-Hydroxyhexadecanoyl-CoA <=> trans-Hexadec-2-enoyl-CoA. (S)-3-Hydroxyhexadecanoyl-CoA <=> trans-Hexadec-2-enoyl-CoA + H2O (R04738, EC 4.2.1.17). Catalysed by enoyl-CoA hydratase / long-chain 3-hydroxyacyl-CoA dehydrogenase: HADHA.
(28) trans-Hexadec-2-enoyl-CoA => Palmitoyl-CoA. Palmitoyl-CoA + NADP+ <=> trans-Hexadec-2-enoyl-CoA + NADPH + H+ (R01278, EC 1.3.1.38). Catalysed by mitochondrial enoyl-[acyl-carrier protein] reductase / trans-2-enoyl-CoA reductase: MECR.

Further reactions:
* Palmitoyl-CoA => Hexadecanoic acid. Palmitoyl-CoA + H2O <=> CoA + Hexadecanoic acid (R01274, EC 3.1.2.2, 3.1.2.22). Catalysed by acyl-coenzyme A thioesterase 1/2/4: 133254939, ACOT4 (133254943); palmitoyl-protein thioesterase: PPT2 (133236470), PPT1 (133244777); acyl-coenzyme A thioesterase 7: ACOT7 (133227873).
* Malonyl-CoA + Very-long-chain acyl-CoA => Very-long-chain 3-oxoacyl-CoA. Very-long-chain acyl-CoA + Malonyl-CoA <=> Very-long-chain 3-oxoacyl-CoA + CO2 + CoA (R10825, EC 2.3.1.199). Catalysed by elongation of very long chain fatty acids protein 5: ELOVL5 (133236425); elongation of very long chain fatty acids protein 4: ELOVL4 (133253716); elongation of very long chain fatty acids protein 7: ELOVL7 (133233544).
* Very-long-chain 3-oxoacyl-CoA => Very-long-chain (3R)-3-hydroxyacyl-CoA. Very-long-chain (3R)-3-hydroxyacyl-CoA + NADP+ <=> Very-long-chain 3-oxoacyl-CoA + NADPH + H+ (R10826, EC 1.1.1.330). Catalysed by 17beta-estradiol 17-dehydrogenase / very-long-chain 3-oxoacyl-CoA reductase: HSD17B12 (133226988), 133230754.
* Very-long-chain (3R)-3-hydroxyacyl-CoA => Very-long-chain trans-2,3-dehydroacyl-CoA. Very-long-chain (3R)-3-hydroxyacyl-CoA <=> Very-long-chain trans-2,3-dehydroacyl-CoA + H2O (R10827, EC 4.2.1.134). Catalysed by very-long-chain (3R)-3-hydroxyacyl-CoA dehydratase: HACD2 (133242045), HACD4 (133252549), HACD3 (133255649), HACD1 (133259110).
* Very-long-chain trans-2,3-dehydroacyl-CoA => Long-chain acyl-CoA. Very-long-chain acyl-CoA + NADP+ <=> Very-long-chain trans-2,3-dehydroacyl-CoA + NADPH + H+ (R10828, EC 1.3.1.93). Catalysed by very-long-chain enoyl-CoA reductase: TECR (133250532).
* Long-chain acyl-CoA => Long-chain fatty acid. Long-chain acyl-CoA + H2O <=> Long-chain fatty acid + CoA (R09450, EC 3.1.2.2). Catalysed by acyl-coenzyme A thioesterase 1/2/4: 133254939, ACOT4; acyl-coenzyme A thioesterase THEM4: THEM4 (133241224); acyl-coenzyme A thioesterase 7: ACOT7; acyl-coenzyme A thioesterase MBLAC2: MBLAC2 (133251662).

Modules complete in this genome:
* Fatty acid elongation in endoplasmic reticulum (M00415)
